MapMan bin: Photosynthesis > photophosphorylation
Species: Petunia axillaris
Database: MapMan bin assignment (PLAZA 5.0)
Identifier: 1.1
Parent bin: Photosynthesis
Child terms with annotated genes: Photosynthesis > photophosphorylation > photosystem II (144); Photosynthesis > photophosphorylation > cytochrome b6/f complex (16); Photosynthesis > photophosphorylation > Cytb6/f to PS-I electron carriers (2); Photosynthesis > photophosphorylation > photosystem I (31); Photosynthesis > photophosphorylation > linear electron flow (15); Photosynthesis > photophosphorylation > cyclic electron flow (3); Photosynthesis > photophosphorylation > chlororespiration (39); Photosynthesis > photophosphorylation > ATP synthase complex (15)

Photosynthesis > photophosphorylation > photosystem II (144):
Peaxi162Scf00603g00005, Peaxi162Scf00201g00331, Peaxi162Scf00535g00528, Peaxi162Scf00603g00029, Peaxi162Scf00447g00215, Peaxi162Scf00229g00412, Peaxi162Scf00242g00092, Peaxi162Scf00069g01330, Peaxi162Scf00400g00310, Peaxi162Scf00007g02516, Peaxi162Scf01097g00023, Peaxi162Scf01061g00134, Peaxi162Scf00032g00063, Peaxi162Scf00751g00624, Peaxi162Scf00797g00002, Peaxi162Scf00363g00317, Peaxi162Scf01536g00004, Peaxi162Scf00928g00002, Peaxi162Scf00603g00016, Peaxi162Scf00313g00815, Peaxi162Scf00000g00285, Peaxi162Scf00135g00025, Peaxi162Scf00527g00037, Peaxi162Scf00000g51016, Peaxi162Scf00413g00828,
Peaxi162Scf00385g00095, Peaxi162Scf00232g01129, Peaxi162Scf00001g00212, Peaxi162Scf00434g00329, Peaxi162Scf00074g01833, Peaxi162Scf00492g00068, Peaxi162Scf00241g00624, Peaxi162Scf00051g00910, Peaxi162Scf00206g01013, Peaxi162Scf03648g00013, Peaxi162Scf00906g00019, Peaxi162Scf00360g00028, Peaxi162Scf00610g00313, Peaxi162Scf20962g00002, Peaxi162Scf00128g00729, Peaxi162Scf00047g02128, Peaxi162Scf56132g00003, Peaxi162Scf00000g04014, Peaxi162Scf00603g00014, Peaxi162Scf01311g00019, Peaxi162Scf00220g00235, Peaxi162Scf00050g00119, Peaxi162Scf00016g02238, Peaxi162Scf00082g01216, Peaxi162Scf00128g00628,
Peaxi162Scf00053g01517, Peaxi162Scf00207g00440, Peaxi162Scf15014g00002, Peaxi162Scf01311g00120, Peaxi162Scf00402g00937, Peaxi162Scf00585g01020, Peaxi162Scf35631g00002, Peaxi162Scf00316g00329, Peaxi162Scf00316g00521, Peaxi162Scf00040g00095, Peaxi162Scf00036g00221, Peaxi162Scf00078g00341, Peaxi162Scf00009g01816, Peaxi162Scf01311g00015, Peaxi162Scf00032g00064, Peaxi162Scf00129g01038, Peaxi162Scf00359g01218, Peaxi162Scf00450g00316, Peaxi162Scf00316g00046, Peaxi162Scf00444g00223, Peaxi162Scf01205g00156, Peaxi162Scf00939g00017, Peaxi162Scf00004g00263, Peaxi162Scf00016g01823, Peaxi162Scf00603g00011,
Peaxi162Scf00299g10016, Peaxi162Scf00027g02614, Peaxi162Scf00242g00091, Peaxi162Scf00374g00029, Peaxi162Scf00073g00181, Peaxi162Scf00300g00017, Peaxi162Scf00362g00257, Peaxi162Scf00316g00411, Peaxi162Scf00146g01322, Peaxi162Scf01011g00215, Peaxi162Scf00413g00823, Peaxi162Scf00776g00224, Peaxi162Scf00019g00219, Peaxi162Scf00242g00093, Peaxi162Scf03648g00020, Peaxi162Scf00404g00027, Peaxi162Scf00825g00004, Peaxi162Scf00316g00328, Peaxi162Scf00404g00014, Peaxi162Scf00420g00214, Peaxi162Scf00009g00321, Peaxi162Scf00089g01737, Peaxi162Scf00219g00034, Peaxi162Scf00904g00047, Peaxi162Scf00457g00318,
Peaxi162Scf00043g00255, Peaxi162Scf01216g00053, Peaxi162Scf00141g00022, Peaxi162Scf00589g00517, Peaxi162Scf00323g00052, Peaxi162Scf00395g00711, Peaxi162Scf00825g00003, Peaxi162Scf00006g00149, Peaxi162Scf00438g00619, Peaxi162Scf00132g00062, Peaxi162Scf00469g00627, Peaxi162Scf00067g02524, Peaxi162Scf00160g01746, Peaxi162Scf00003g04743, Peaxi162Scf00146g01323, Peaxi162Scf00906g00015, Peaxi162Scf00301g00033, Peaxi162Scf08466g00002, Peaxi162Scf00016g01936, Peaxi162Scf00101g00142, Peaxi162Scf00740g00224, Peaxi162Scf00009g00010, Peaxi162Scf00069g00197, Peaxi162Scf00474g00221, Peaxi162Scf00316g00049,
Peaxi162Scf00152g01119, Peaxi162Scf00001g00604, Peaxi162Scf00104g00074, Peaxi162Scf00313g00019, Peaxi162Scf00014g00257, Peaxi162Scf00207g00944, Peaxi162Scf00102g00088, Peaxi162Scf00004g00138, Peaxi162Scf00316g00059, Peaxi162Scf00289g00059, Peaxi162Scf00724g00052, Peaxi162Scf01311g00122, Peaxi162Scf01012g00229, Peaxi162Scf00344g01718, Peaxi162Scf00146g01123, Peaxi162Scf00876g00412, Peaxi162Scf01223g00010, Peaxi162Scf01099g00035, Peaxi162Scf00527g00733

Photosynthesis > photophosphorylation > cytochrome b6/f complex (16):
Peaxi162Scf00003g01334, Peaxi162Scf00016g00106, Peaxi162Scf00016g01338, Peaxi162Scf00021g00087, Peaxi162Scf00087g00129, Peaxi162Scf00235g00723, Peaxi162Scf00266g00035, Peaxi162Scf00363g00087, Peaxi162Scf00485g00109, Peaxi162Scf00684g00563, Peaxi162Scf00818g00021, Peaxi162Scf00818g00123, Peaxi162Scf00828g00016, Peaxi162Scf00915g00250, Peaxi162Scf01164g00036, Peaxi162Scf01216g00051

Photosynthesis > photophosphorylation > Cytb6/f to PS-I electron carriers (2):
Peaxi162Scf00149g00723, Peaxi162Scf00174g00103

Photosynthesis > photophosphorylation > photosystem I (31):
Peaxi162Scf00128g01327, Peaxi162Scf00441g00213, Peaxi162Scf00035g02214, Peaxi162Scf00395g00715, Peaxi162Scf00041g00229, Peaxi162Scf00313g00048, Peaxi162Scf00495g00011, Peaxi162Scf00274g00048, Peaxi162Scf00129g00106, Peaxi162Scf00043g00067, Peaxi162Scf00013g00432, Peaxi162Scf00642g00013, Peaxi162Scf00021g00088, Peaxi162Scf00546g00322, Peaxi162Scf00299g00341, Peaxi162Scf00091g00713, Peaxi162Scf00000g00601, Peaxi162Scf01257g00019, Peaxi162Scf00015g00032, Peaxi162Scf00928g00147, Peaxi162Scf00267g01017, Peaxi162Scf00517g00118, Peaxi162Scf00207g00951, Peaxi162Scf00156g00139, Peaxi162Scf00747g00310,
Peaxi162Scf00092g00145, Peaxi162Scf00841g00210, Peaxi162Scf00034g00513, Peaxi162Scf00045g02242, Peaxi162Scf00345g01024, Peaxi162Scf00010g00309

Photosynthesis > photophosphorylation > linear electron flow (15):
Peaxi162Scf00003g00394, Peaxi162Scf00128g01753, Peaxi162Scf00152g00146, Peaxi162Scf00006g00426, Peaxi162Scf00195g00102, Peaxi162Scf00091g00621, Peaxi162Scf00519g00618, Peaxi162Scf00786g00450, Peaxi162Scf00402g00013, Peaxi162Scf00328g00108, Peaxi162Scf00003g00052, Peaxi162Scf00003g00047, Peaxi162Scf00003g01433, Peaxi162Scf00218g00416, Peaxi162Scf00173g00025

Photosynthesis > photophosphorylation > cyclic electron flow (3):
Peaxi162Scf00033g02911, Peaxi162Scf00102g01354, Peaxi162Scf00620g00056

Photosynthesis > photophosphorylation > chlororespiration (39):
Peaxi162Scf00029g00173, Peaxi162Scf00030g02119, Peaxi162Scf00038g00838, Peaxi162Scf00063g00213, Peaxi162Scf00066g00422, Peaxi162Scf00067g02212, Peaxi162Scf00074g00082, Peaxi162Scf00076g01038, Peaxi162Scf00076g01039, Peaxi162Scf00088g00017, Peaxi162Scf00106g00037, Peaxi162Scf00106g00326, Peaxi162Scf00115g01117, Peaxi162Scf00137g00153, Peaxi162Scf00149g00318, Peaxi162Scf00183g00218, Peaxi162Scf00188g00627, Peaxi162Scf00200g00419, Peaxi162Scf00204g00097, Peaxi162Scf00222g00618, Peaxi162Scf00257g00046, Peaxi162Scf00269g01411, Peaxi162Scf00332g00525, Peaxi162Scf00334g00124, Peaxi162Scf00334g01211,
Peaxi162Scf00338g00628, Peaxi162Scf00345g00617, Peaxi162Scf00371g00913, Peaxi162Scf00376g00013, Peaxi162Scf00376g00125, Peaxi162Scf00596g00105, Peaxi162Scf00681g00436, Peaxi162Scf00788g00047, Peaxi162Scf00818g00215, Peaxi162Scf00915g00243, Peaxi162Scf00991g00215, Peaxi162Scf01086g00015, Peaxi162Scf01416g00013, Peaxi162Scf12724g00016

Photosynthesis > photophosphorylation > ATP synthase complex (15):
Peaxi162Scf00016g00231, Peaxi162Scf00027g00003, Peaxi162Scf00081g00173, Peaxi162Scf00160g01617, Peaxi162Scf00166g00933, Peaxi162Scf00211g00235, Peaxi162Scf00334g01212, Peaxi162Scf00379g00086, Peaxi162Scf00379g00087, Peaxi162Scf00384g00423, Peaxi162Scf00428g00114, Peaxi162Scf00469g00217, Peaxi162Scf00608g00016, Peaxi162Scf00660g00052, Peaxi162Scf01102g00015
